L-kynurenine degradation in Pediculus humanus corporis

Class: Amino-acid degradation. Proteins placed by automatic annotation (unreviewed entries).

Sub-pathway: kynurenate from L-kynurenine
Step 1 of 2: cysteine-S-conjugate beta-lyase (EC 4.4.1.13). Genes: 8237385 (E0VHR9)
  an S-substituted L-cysteine + H2O = a thiol + pyruvate + NH4(+) [RHEA:18121]
